RNA processing > messenger ribonucleoparticle (mRNP) export > TREX-2 mRNP trafficking complex > component PCID2/Thp1
Triticum aestivum, MapMan bin assignment (PLAZA 5.0)

Identifier: 16.10.2.2
Parent bin: RNA processing > messenger ribonucleoparticle (mRNP) export > TREX-2 mRNP trafficking complex

Genes assigned to this bin (3):
- LOC123103660 (enhanced ethylene response protein 5)
- LOC123111880 (enhanced ethylene response protein 5)
- LOC123121439 (enhanced ethylene response protein 5)
